A KEGG organism pathway
Organism: Fusarium oxysporum (Eukaryotes > Fungi > Ascomycetes > Sordariomycetes)
Projected from a reference pathway through KEGG orthologs, so not all of it need apply to this organism.

Reaction sequence 1 (genes listed for only part of it)
Step 1: Acyl-CoA + Acetyl-CoA => 3-Oxoacyl-CoA. Reaction R00391. No gene is listed for this step.
Step 2: 3-Oxoacyl-CoA <=> (3S)-3-Hydroxyacyl-CoA. (3S)-3-Hydroxyacyl-CoA + NAD+ <=> 3-Oxoacyl-CoA + NADH + H+ (R01778, EC 1.1.1.35). Catalysed by 3-hydroxyacyl-CoA dehydrogenase: FOXG_15310.
Step 3: (3S)-3-Hydroxyacyl-CoA <=> trans-2,3-Dehydroacyl-CoA. (3S)-3-Hydroxyacyl-CoA <=> trans-2,3-Dehydroacyl-CoA + H2O (R02685, EC 4.2.1.17). Catalysed by enoyl-CoA hydratase: FOXG_01408, FOXG_02126, FOXG_13406.
Step 4: trans-2,3-Dehydroacyl-CoA => Acyl-CoA. Acyl-CoA + NADP+ <=> trans-2,3-Dehydroacyl-CoA + NADPH + H+ (R07162, EC 1.3.1.38). Catalysed by mitochondrial enoyl-[acyl-carrier protein] reductase / trans-2-enoyl-CoA reductase: FOXG_03323, FOXG_10934.
Step 5: From the substrate of step 1: Butanoyl-CoA + Acetyl-CoA => 3-Oxohexanoyl-CoA. Reaction R01177. No gene is listed for this step.
Step 6: 3-Oxohexanoyl-CoA <=> (S)-Hydroxyhexanoyl-CoA. (S)-Hydroxyhexanoyl-CoA + NAD+ <=> 3-Oxohexanoyl-CoA + NADH + H+ (R04748, EC 1.1.1.35). Catalysed by 3-hydroxyacyl-CoA dehydrogenase: FOXG_15310.
Step 7: (S)-Hydroxyhexanoyl-CoA <=> trans-Hex-2-enoyl-CoA. (S)-Hydroxyhexanoyl-CoA <=> trans-Hex-2-enoyl-CoA + H2O (R04749, EC 4.2.1.17). Catalysed by enoyl-CoA hydratase: FOXG_01408, FOXG_02126, FOXG_13406.
Step 8: trans-Hex-2-enoyl-CoA => Hexanoyl-CoA. trans-Hex-2-enoyl-CoA + NADPH + H+ <=> Hexanoyl-CoA + NADP+ (R06985, EC 1.3.1.38). Catalysed by mitochondrial enoyl-[acyl-carrier protein] reductase / trans-2-enoyl-CoA reductase: FOXG_03323, FOXG_10934.
Step 9: Hexanoyl-CoA + Acetyl-CoA => 3-Oxooctanoyl-CoA. Reaction R04747. No gene is listed for this step.
Step 10: 3-Oxooctanoyl-CoA <=> (S)-3-Hydroxyoctanoyl-CoA. (S)-3-Hydroxyoctanoyl-CoA + NAD+ <=> 3-Oxooctanoyl-CoA + NADH + H+ (R04745, EC 1.1.1.35). Catalysed by 3-hydroxyacyl-CoA dehydrogenase: FOXG_15310.
Step 11: (S)-3-Hydroxyoctanoyl-CoA <=> trans-Oct-2-enoyl-CoA. (S)-3-Hydroxyoctanoyl-CoA <=> trans-Oct-2-enoyl-CoA + H2O (R04746, EC 4.2.1.17). Catalysed by enoyl-CoA hydratase: FOXG_01408, FOXG_02126, FOXG_13406.
Step 12: trans-Oct-2-enoyl-CoA => Octanoyl-CoA. Octanoyl-CoA + NADP+ <=> trans-Oct-2-enoyl-CoA + NADPH + H+ (R03776, EC 1.3.1.38). Catalysed by mitochondrial enoyl-[acyl-carrier protein] reductase / trans-2-enoyl-CoA reductase: FOXG_03323, FOXG_10934.
Step 13: Octanoyl-CoA + Acetyl-CoA => 3-Oxodecanoyl-CoA. Reaction R03778. No gene is listed for this step.
Step 14: 3-Oxodecanoyl-CoA <=> (S)-Hydroxydecanoyl-CoA. (S)-Hydroxydecanoyl-CoA + NAD+ <=> 3-Oxodecanoyl-CoA + NADH + H+ (R04743, EC 1.1.1.35). Catalysed by 3-hydroxyacyl-CoA dehydrogenase: FOXG_15310.
Step 15: (S)-Hydroxydecanoyl-CoA <=> trans-Dec-2-enoyl-CoA. (S)-Hydroxydecanoyl-CoA <=> trans-Dec-2-enoyl-CoA + H2O (R04744, EC 4.2.1.17). Catalysed by enoyl-CoA hydratase: FOXG_01408, FOXG_02126, FOXG_13406.
Step 16: trans-Dec-2-enoyl-CoA => Decanoyl-CoA. Decanoyl-CoA + NADP+ <=> trans-Dec-2-enoyl-CoA + NADPH + H+ (R04753, EC 1.3.1.38). Catalysed by mitochondrial enoyl-[acyl-carrier protein] reductase / trans-2-enoyl-CoA reductase: FOXG_03323, FOXG_10934.
Step 17: Decanoyl-CoA + Acetyl-CoA => 3-Oxododecanoyl-CoA. Reaction R04742. No gene is listed for this step.
Step 18: 3-Oxododecanoyl-CoA <=> (S)-3-Hydroxydodecanoyl-CoA. (S)-3-Hydroxydodecanoyl-CoA + NAD+ <=> 3-Oxododecanoyl-CoA + NADH + H+ (R04741, EC 1.1.1.35). Catalysed by 3-hydroxyacyl-CoA dehydrogenase: FOXG_15310.
Step 19: (S)-3-Hydroxydodecanoyl-CoA <=> 2-trans-Dodecenoyl-CoA. (S)-3-Hydroxydodecanoyl-CoA <=> 2-trans-Dodecenoyl-CoA + H2O (R04170, EC 4.2.1.17). Catalysed by enoyl-CoA hydratase: FOXG_01408, FOXG_02126, FOXG_13406.
Step 20: 2-trans-Dodecenoyl-CoA => Lauroyl-CoA. Lauroyl-CoA + NADP+ <=> 2-trans-Dodecenoyl-CoA + NADPH + H+ (R03856, EC 1.3.1.38). Catalysed by mitochondrial enoyl-[acyl-carrier protein] reductase / trans-2-enoyl-CoA reductase: FOXG_03323, FOXG_10934.
Step 21: Lauroyl-CoA + Acetyl-CoA => 3-Oxotetradecanoyl-CoA. Reaction R03858. No gene is listed for this step.
Step 22: 3-Oxotetradecanoyl-CoA <=> (S)-3-Hydroxytetradecanoyl-CoA. (S)-3-Hydroxytetradecanoyl-CoA + NAD+ <=> 3-Oxotetradecanoyl-CoA + NADH (R04739, EC 1.1.1.35). Catalysed by 3-hydroxyacyl-CoA dehydrogenase: FOXG_15310.
Step 23: (S)-3-Hydroxytetradecanoyl-CoA <=> trans-Tetradec-2-enoyl-CoA. (S)-3-Hydroxytetradecanoyl-CoA <=> trans-Tetradec-2-enoyl-CoA + H2O (R04740, EC 4.2.1.17). Catalysed by enoyl-CoA hydratase: FOXG_01408, FOXG_02126, FOXG_13406.
Step 24: trans-Tetradec-2-enoyl-CoA => Tetradecanoyl-CoA. Tetradecanoyl-CoA + NADP+ <=> trans-Tetradec-2-enoyl-CoA + NADPH + H+ (R03989, EC 1.3.1.38). Catalysed by mitochondrial enoyl-[acyl-carrier protein] reductase / trans-2-enoyl-CoA reductase: FOXG_03323, FOXG_10934.
Step 25: Tetradecanoyl-CoA + Acetyl-CoA => 3-Oxopalmitoyl-CoA. Reaction R03991. No gene is listed for this step.
Step 26: 3-Oxopalmitoyl-CoA <=> (S)-3-Hydroxyhexadecanoyl-CoA. (S)-3-Hydroxyhexadecanoyl-CoA + NAD+ <=> 3-Oxopalmitoyl-CoA + NADH + H+ (R04737, EC 1.1.1.35). Catalysed by 3-hydroxyacyl-CoA dehydrogenase: FOXG_15310.
Step 27: (S)-3-Hydroxyhexadecanoyl-CoA <=> trans-Hexadec-2-enoyl-CoA. (S)-3-Hydroxyhexadecanoyl-CoA <=> trans-Hexadec-2-enoyl-CoA + H2O (R04738, EC 4.2.1.17). Catalysed by enoyl-CoA hydratase: FOXG_01408, FOXG_02126, FOXG_13406.
Step 28: trans-Hexadec-2-enoyl-CoA => Palmitoyl-CoA. Palmitoyl-CoA + NADP+ <=> trans-Hexadec-2-enoyl-CoA + NADPH + H+ (R01278, EC 1.3.1.38). Catalysed by mitochondrial enoyl-[acyl-carrier protein] reductase / trans-2-enoyl-CoA reductase: FOXG_03323, FOXG_10934.

Further reactions
Palmitoyl-CoA => Hexadecanoic acid. Palmitoyl-CoA + H2O <=> CoA + Hexadecanoic acid (R01274, EC 3.1.2.22). Catalysed by palmitoyl-protein thioesterase: FOXG_09152.
Malonyl-CoA + Very-long-chain acyl-CoA => Very-long-chain 3-oxoacyl-CoA. Very-long-chain acyl-CoA + Malonyl-CoA <=> Very-long-chain 3-oxoacyl-CoA + CO2 + CoA (R10825, EC 2.3.1.199). Catalysed by fatty acid elongase 3: FOXG_01555.
Very-long-chain 3-oxoacyl-CoA => Very-long-chain (3R)-3-hydroxyacyl-CoA. Very-long-chain (3R)-3-hydroxyacyl-CoA + NADP+ <=> Very-long-chain 3-oxoacyl-CoA + NADPH + H+ (R10826, EC 1.1.1.330). Catalysed by 17beta-estradiol 17-dehydrogenase / very-long-chain 3-oxoacyl-CoA reductase: FOXG_09212.
Very-long-chain (3R)-3-hydroxyacyl-CoA => Very-long-chain trans-2,3-dehydroacyl-CoA. Very-long-chain (3R)-3-hydroxyacyl-CoA <=> Very-long-chain trans-2,3-dehydroacyl-CoA + H2O (R10827, EC 4.2.1.134). Catalysed by very-long-chain (3R)-3-hydroxyacyl-CoA dehydratase: FOXG_02109, FOXG_05748.
Very-long-chain trans-2,3-dehydroacyl-CoA => Long-chain acyl-CoA. Very-long-chain acyl-CoA + NADP+ <=> Very-long-chain trans-2,3-dehydroacyl-CoA + NADPH + H+ (R10828, EC 1.3.1.93). Catalysed by very-long-chain enoyl-CoA reductase: FOXG_00946.

Name of this pathway: Fatty acid elongation - Fusarium oxysporum
KEGG pathway fox00062
Class: Metabolism > Lipid metabolism

Modules complete in this genome
Fatty acid elongation in endoplasmic reticulum (M00415)
